Glycogen biosynthesis in Aquirufa nivalisilvae

Class: Glycan biosynthesis. Proteins placed by automatic annotation (unreviewed entries).

Other members. Genes: glgB (HME7025_01655, A0A2S2DXL5)
